Valine, leucine and isoleucine degradation - Metapseudomonas otitidis
KEGG pathway poj00280
Organism: Metapseudomonas otitidis (Prokaryotes > Bacteria > other Gammaproteobacteria > Metapseudomonas)
Projected from a reference pathway through KEGG orthologs, so not all of it need apply to this organism.
Class: Metabolism > Amino acid metabolism

## Leucine degradation, leucine => acetoacetate + acetyl-CoA (module M00036, complete in this genome)
Step 1: L-Leucine <=> 4-Methyl-2-oxopentanoate. L-Leucine + 2-Oxoglutarate <=> 4-Methyl-2-oxopentanoate + L-Glutamate (R01090, EC 2.6.1.42). Catalysed by branched-chain amino acid aminotransferase: ilvE (PtoMrB4_51450).
Step 2: 4-Methyl-2-oxopentanoate + Enzyme N6-(lipoyl)lysine => [Dihydrolipoyllysine-residue (2-methylpropanoyl)transferase] S-(3-methylbutanoyl)dihydrolipoyllysine. 4-Methyl-2-oxopentanoate + Thiamin diphosphate <=> 3-Methyl-1-hydroxybutyl-ThPP + CO2 (R07601, EC 1.2.4.4). Catalysed by 2-oxoisovalerate dehydrogenase E1 component subunit alpha: PtoMrB4_46570; 2-oxoisovalerate dehydrogenase E1 component subunit beta: PtoMrB4_46560. Then: 3-Methyl-1-hydroxybutyl-ThPP + Enzyme N6-(lipoyl)lysine <=> [Dihydrolipoyllysine-residue (2-methylpropanoyl)transferase] S-(3-methylbutanoyl)dihydrolipoyllysine + Thiamin diphosphate (R07602, EC 1.2.4.4). Catalysed by 2-oxoisovalerate dehydrogenase E1 component subunit alpha: PtoMrB4_46570; 2-oxoisovalerate dehydrogenase E1 component subunit beta: PtoMrB4_46560.
Step 3: [Dihydrolipoyllysine-residue (2-methylpropanoyl)transferase] S-(3-methylbutanoyl)dihydrolipoyllysine => 3-Methylbutanoyl-CoA + Enzyme N6-(dihydrolipoyl)lysine. 3-Methylbutanoyl-CoA + Enzyme N6-(dihydrolipoyl)lysine <=> CoA + [Dihydrolipoyllysine-residue (2-methylpropanoyl)transferase] S-(3-methylbutanoyl)dihydrolipoyllysine (R04097, EC 2.3.1.168). Catalysed by 2-oxoisovalerate dehydrogenase E2 component (dihydrolipoyl transacylase): PtoMrB4_46550.
Step 4: Enzyme N6-(dihydrolipoyl)lysine => Enzyme N6-(lipoyl)lysine. Enzyme N6-(dihydrolipoyl)lysine + NAD+ <=> Enzyme N6-(lipoyl)lysine + NADH + H+ (R07618, EC 1.8.1.4). Catalysed by dihydrolipoyl dehydrogenase: lpdG (PtoMrB4_35370).
Step 5: From the product of step 3: 3-Methylbutanoyl-CoA => 3-Methylcrotonyl-CoA. 3-Methylbutanoyl-CoA + FAD <=> 3-Methylcrotonyl-CoA + FADH2 (R04095, EC 1.3.8.4, 1.3.8.7). Catalysed by acyl-CoA dehydrogenase: PtoMrB4_20080, PtoMrB4_32080, PtoMrB4_51030, PtoMrB4_51240; isovaleryl-CoA dehydrogenase: PtoMrB4_31980.
Step 6: 3-Methylcrotonyl-CoA => 3-Methylglutaconyl-CoA. ATP + 3-Methylcrotonyl-CoA + HCO3- <=> ADP + Orthophosphate + 3-Methylglutaconyl-CoA (R04138, EC 6.4.1.4). Catalysed by 3-methylcrotonyl-CoA carboxylase alpha subunit: liuD (PtoMrB4_32010); 3-methylcrotonyl-CoA carboxylase beta subunit: PtoMrB4_31990.
Step 7: 3-Methylglutaconyl-CoA <=> (S)-3-Hydroxy-3-methylglutaryl-CoA. (S)-3-Hydroxy-3-methylglutaryl-CoA <=> 3-Methylglutaconyl-CoA + H2O (R02085, EC 4.2.1.18). Catalysed by methylglutaconyl-CoA hydratase: PtoMrB4_32000.
Step 8: (S)-3-Hydroxy-3-methylglutaryl-CoA => Acetoacetate. (S)-3-Hydroxy-3-methylglutaryl-CoA <=> Acetyl-CoA + Acetoacetate (R01360, EC 4.1.3.4). Catalysed by hydroxymethylglutaryl-CoA lyase: liuE (PtoMrB4_32020).

## Further reactions
- L-Leucine <=> 4-Methyl-2-oxopentanoate. L-Leucine + H2O + NAD+ <=> 4-Methyl-2-oxopentanoate + Ammonia + NADH + H+ (R01088, EC 1.4.1.9). Catalysed by leucine dehydrogenase: ldh_1 (PtoMrB4_41490), ldh_2 (PtoMrB4_46580).
- 3-Methyl-2-oxobutanoic acid + Thiamin diphosphate => 2-Methyl-1-hydroxypropyl-ThPP. 3-Methyl-2-oxobutanoic acid + Thiamin diphosphate <=> 2-Methyl-1-hydroxypropyl-ThPP + CO2 (R07599, EC 1.2.4.4). Catalysed by 2-oxoisovalerate dehydrogenase E1 component subunit alpha: PtoMrB4_46570; 2-oxoisovalerate dehydrogenase E1 component subunit beta: PtoMrB4_46560.
- 2-Methyl-1-hydroxypropyl-ThPP + Enzyme N6-(lipoyl)lysine <=> [Dihydrolipoyllysine-residue (2-methylpropanoyl)transferase] S-(2-methylpropanoyl)dihydrolipoyllysine + Thiamin diphosphate (R07600, EC 1.2.4.4). Catalysed by 2-oxoisovalerate dehydrogenase E1 component subunit alpha: PtoMrB4_46570; 2-oxoisovalerate dehydrogenase E1 component subunit beta: PtoMrB4_46560.
- (S)-3-Methyl-2-oxopentanoic acid + Thiamin diphosphate => 2-Methyl-1-hydroxybutyl-ThPP. (S)-3-Methyl-2-oxopentanoic acid + Thiamin diphosphate <=> 2-Methyl-1-hydroxybutyl-ThPP + CO2 (R07603, EC 1.2.4.4). Catalysed by 2-oxoisovalerate dehydrogenase E1 component subunit alpha: PtoMrB4_46570; 2-oxoisovalerate dehydrogenase E1 component subunit beta: PtoMrB4_46560.
- Enzyme N6-(lipoyl)lysine + 2-Methyl-1-hydroxybutyl-ThPP => [Dihydrolipoyllysine-residue (2-methylpropanoyl)transferase] S-(2-methylbutanoyl)dihydrolipoyllysine + Thiamin diphosphate. 2-Methyl-1-hydroxybutyl-ThPP + Enzyme N6-(lipoyl)lysine <=> [Dihydrolipoyllysine-residue (2-methylpropanoyl)transferase] S-(2-methylbutanoyl)dihydrolipoyllysine + Thiamin diphosphate (R07604, EC 1.2.4.4). Catalysed by 2-oxoisovalerate dehydrogenase E1 component subunit alpha: PtoMrB4_46570; 2-oxoisovalerate dehydrogenase E1 component subunit beta: PtoMrB4_46560.
- [Dihydrolipoyllysine-residue (2-methylpropanoyl)transferase] S-(2-methylbutanoyl)dihydrolipoyllysine => (S)-2-Methylbutanoyl-CoA + Enzyme N6-(dihydrolipoyl)lysine. (S)-2-Methylbutanoyl-CoA + Enzyme N6-(dihydrolipoyl)lysine <=> CoA + [Dihydrolipoyllysine-residue (2-methylpropanoyl)transferase] S-(2-methylbutanoyl)dihydrolipoyllysine (R03174, EC 2.3.1.168). Catalysed by 2-oxoisovalerate dehydrogenase E2 component (dihydrolipoyl transacylase): PtoMrB4_46550.
- (S)-2-Methylbutanoyl-CoA => 2-Methylbut-2-enoyl-CoA. (S)-2-Methylbutanoyl-CoA + Acceptor <=> 2-Methylbut-2-enoyl-CoA + Reduced acceptor (R03172, EC 1.3.8.1, 1.3.8.7). Catalysed by butyryl-CoA dehydrogenase: PtoMrB4_27220; acyl-CoA dehydrogenase: PtoMrB4_20080, PtoMrB4_32080, PtoMrB4_51030, PtoMrB4_51240.
- 2-Methylbut-2-enoyl-CoA => (2S,3S)-3-Hydroxy-2-methylbutanoyl-CoA. (2S,3S)-3-Hydroxy-2-methylbutanoyl-CoA <=> 2-Methylbut-2-enoyl-CoA + H2O (R04204, EC 4.2.1.17). Catalysed by enoyl-CoA hydratase: paaF (PtoMrB4_25190), PtoMrB4_44000; 3-hydroxyacyl-CoA dehydrogenase / enoyl-CoA hydratase / 3-hydroxybutyryl-CoA epimerase: PtoMrB4_20700; 3-hydroxyacyl-CoA dehydrogenase / enoyl-CoA hydratase / 3-hydroxybutyryl-CoA epimerase / enoyl-CoA isomerase: fadB (PtoMrB4_17260).
- (2S,3S)-3-Hydroxy-2-methylbutanoyl-CoA <=> 2-Methylacetoacetyl-CoA. (2S,3S)-3-Hydroxy-2-methylbutanoyl-CoA + NAD+ <=> 2-Methylacetoacetyl-CoA + NADH + H+ (R04203, EC 1.1.1.35). Catalysed by 3-hydroxyacyl-CoA dehydrogenase / enoyl-CoA hydratase / 3-hydroxybutyryl-CoA epimerase: PtoMrB4_20700; 3-hydroxyacyl-CoA dehydrogenase / enoyl-CoA hydratase / 3-hydroxybutyryl-CoA epimerase / enoyl-CoA isomerase: fadB.
- 2-Methylacetoacetyl-CoA => Propanoyl-CoA + Acetyl-CoA. Propanoyl-CoA + Acetyl-CoA <=> CoA + 2-Methylacetoacetyl-CoA (R00927, EC 2.3.1.16). Catalysed by acetyl-CoA acyltransferase: fadA (PtoMrB4_17270), PtoMrB4_40880.
- Acetyl-CoA <=> Acetoacetyl-CoA. 2 Acetyl-CoA <=> CoA + Acetoacetyl-CoA (R00238, EC 2.3.1.16, 2.3.1.9). Catalysed by acetyl-CoA C-acetyltransferase: PtoMrB4_07270, PtoMrB4_20690, atoB_1 (PtoMrB4_21840), PtoMrB4_27210, PtoMrB4_29600, PtoMrB4_47140, atoB_2 (PtoMrB4_48460); acetyl-CoA acyltransferase: fadA, PtoMrB4_40880.
- [Dihydrolipoyllysine-residue (2-methylpropanoyl)transferase] S-(2-methylpropanoyl)dihydrolipoyllysine => 2-Methylpropanoyl-CoA + Enzyme N6-(dihydrolipoyl)lysine. 2-Methylpropanoyl-CoA + Enzyme N6-(dihydrolipoyl)lysine <=> CoA + [Dihydrolipoyllysine-residue (2-methylpropanoyl)transferase] S-(2-methylpropanoyl)dihydrolipoyllysine (R02662, EC 2.3.1.168). Catalysed by 2-oxoisovalerate dehydrogenase E2 component (dihydrolipoyl transacylase): PtoMrB4_46550.
- 2-Methylpropanoyl-CoA => 2-Methylprop-2-enoyl-CoA. 2-Methylpropanoyl-CoA + Acceptor <=> 2-Methylprop-2-enoyl-CoA + Reduced acceptor (R02661, EC 1.3.8.1, 1.3.8.7). Catalysed by butyryl-CoA dehydrogenase: PtoMrB4_27220; acyl-CoA dehydrogenase: PtoMrB4_20080, PtoMrB4_32080, PtoMrB4_51030, PtoMrB4_51240.
- 2-Methylprop-2-enoyl-CoA => (S)-3-Hydroxyisobutyryl-CoA. 2-Methylprop-2-enoyl-CoA + H2O <=> (S)-3-Hydroxyisobutyryl-CoA (R04224, EC 4.2.1.17). Catalysed by enoyl-CoA hydratase: paaF, PtoMrB4_44000; 3-hydroxyacyl-CoA dehydrogenase / enoyl-CoA hydratase / 3-hydroxybutyryl-CoA epimerase: PtoMrB4_20700; 3-hydroxyacyl-CoA dehydrogenase / enoyl-CoA hydratase / 3-hydroxybutyryl-CoA epimerase / enoyl-CoA isomerase: fadB.
- 3-Methylcrotonyl-CoA <=> 3-Hydroxyisovaleryl-CoA. 3-Hydroxyisovaleryl-CoA <=> 3-Methylcrotonyl-CoA + H2O (R04137, EC 4.2.1.17). Catalysed by enoyl-CoA hydratase: paaF, PtoMrB4_44000; 3-hydroxyacyl-CoA dehydrogenase / enoyl-CoA hydratase / 3-hydroxybutyryl-CoA epimerase: PtoMrB4_20700; 3-hydroxyacyl-CoA dehydrogenase / enoyl-CoA hydratase / 3-hydroxybutyryl-CoA epimerase / enoyl-CoA isomerase: fadB.
- Acetoacetate <=> Acetoacetyl-CoA. Succinyl-CoA + Acetoacetate <=> Succinate + Acetoacetyl-CoA (R00410, EC 2.8.3.5). Catalysed by 3-oxoacid CoA-transferase subunit A: dhcA (PtoMrB4_21820); 3-oxoacid CoA-transferase subunit B: dhcB (PtoMrB4_21830).
- Acetoacetate => Acetoacetyl-CoA. ATP + Acetoacetate + CoA <=> AMP + Diphosphate + Acetoacetyl-CoA (R01357, EC 6.2.1.16). Catalysed by acetoacetyl-CoA synthetase: PtoMrB4_33730.
- L-Valine <=> 3-Methyl-2-oxobutanoic acid. L-Valine + 2-Oxoglutarate <=> 3-Methyl-2-oxobutanoic acid + L-Glutamate (R01214, EC 2.6.1.42). Catalysed by branched-chain amino acid aminotransferase: ilvE.
- L-Valine <=> 3-Methyl-2-oxobutanoic acid. L-Valine + H2O + NAD+ <=> 3-Methyl-2-oxobutanoic acid + Ammonia + NADH + H+ (R01434, EC 1.4.1.9). Catalysed by leucine dehydrogenase: ldh_1, ldh_2.
- 2-Methyl-3-oxopropanoate => Propanoyl-CoA. 2-Methyl-3-oxopropanoate + CoA + NAD+ <=> Propanoyl-CoA + CO2 + NADH + H+ (R00922, EC 1.2.1.27). Catalysed by malonate-semialdehyde dehydrogenase (acetylating) / methylmalonate-semialdehyde dehydrogenase: PtoMrB4_24490, bauC (PtoMrB4_49710).
- L-Isoleucine <=> (S)-3-Methyl-2-oxopentanoic acid. L-Isoleucine + 2-Oxoglutarate <=> (S)-3-Methyl-2-oxopentanoic acid + L-Glutamate (R02199, EC 2.6.1.42). Catalysed by branched-chain amino acid aminotransferase: ilvE.
- L-3-Aminoisobutanoate <=> (S)-Methylmalonate semialdehyde. L-Alanine + (S)-Methylmalonate semialdehyde <=> Pyruvate + L-3-Aminoisobutanoate (R04187, EC 2.6.1.18). Catalysed by beta-alanine--pyruvate transaminase: bauA (PtoMrB4_49730).

## Modules complete in this genome
- Leucine degradation, leucine => acetoacetate + acetyl-CoA (M00036)
